A pathway in Canis familiaris.

Interactions:
- Ethanol => Acetaldehyde + ROS (catalysed by CYP2E1 (itself inhibited by siRNA (Diallyl sulfide)))
- CYP2E1 [nucleus] -> CYP2E1
- CYP2E1 -> ROS
- ROS -> Protein kinase C (inhibited by Vitamin C)
- ROS -> (MAP2K2, MAP2K1) (dashed line)
- Protein kinase C -> MAPK8 (inhibited by PKCζ siRNA; PPSI (Staurosporine))
- MAPK8 -> SP1 {P} (inhibited by SP600125)
- SP1 {P} -> SP1 [nucleus]
- (MAP2K2, MAP2K1) -> NFE2L2 (inhibited by U0126; dashed line)
- NFE2L2 -> ARE (MAFF, MAFG, MAFK, NFE2L2)

Also drawn, without a connecting line: Acetaminophen; NAPQI; Enflurane; Isoflurane; Trifluoroacetic acid; Halothane; Fluoride; Sevoflurane; Methoxyflurane; Chlorzoxazone; 6-Hydroxychlorzoxazone

Genes and proteins (9): MAPK8, CYP2E1, SP1, MAP2K2, MAFF, MAFG, MAP2K1, MAFK, NFE2L2

Metabolites: Staurosporine, Acetaldehyde, Ethanol, Vitamin C, Diallyl sulfide, U0126, Fluoride, Enflurane, Halothane, Sevoflurane, 6-Hydroxychlorzoxazone, Isoflurane, NAPQI, Methoxyflurane, Acetaminophen, Chlorzoxazone, Trifluoroacetic acid

This is the pathway: Ethanol metabolism production of ROS by CYP2E1
Organism: Canis familiaris. WikiPathways WP4269.
This pathway was inferred from Homo sapiens pathway WP4269.gpml (WP4269_r140817) with a 92.0% conversion rate.
Classified as: ethanol oxidation pathway

Metabolism of Ethanol resulting in production of ROS by CYP2E1. Also includes a list of other CYP2E1 substrates and their metabolite outcomes. This pathway is also available for rat and mouse.

Diagram labels: Stressors converted by CYP2E1; Substrate; Outcome metabolite; 2-Difluoromethoxy-2,2 -difluoroacetic acid; Nucleus; Promoter
References:
- Jin M et al. (2013) Regulation of cytochrome P450 2e1 expression by ethanol: role of oxidative stress-mediated pkc/jnk/sp1 pathway. Cell Death Dis. PMID 23519123